Organism: Haematobacter massiliensis. Proteins placed by automatic annotation (unreviewed entries).

Sub-pathway: glycine from L-serine
Step 1 of 1: glycine hydroxymethyltransferase (EC 2.1.2.1). Genes: glyA (CN97_07130, A0A086YD22)
  (6R)-5,10-methylene-5,6,7,8-tetrahydrofolate + glycine + H2O = (6S)-5,6,7,8-tetrahydrofolate + L-serine [RHEA:15481]

Pathway: glycine biosynthesis (amino-acid biosynthesis) in Haematobacter massiliensis.
